Sec pathway in Candidatus Minimicrobia vallesae

Genome GCF_018866205.1 (Other_Bacteria); 4 of 9 orthologous groups present.

- SecA, Preprotein translocase subunit SecA (COG0653): KOY49_RS01375 (WP_269802167.1, 191 aa)
- SecE, Preprotein translocase subunit SecE (COG0690): KOY49_RS02205 (WP_232736525.1, 96 aa)
- SecY, Preprotein translocase subunit SecY (COG0201): KOY49_RS02405 (WP_232736550.1, 688 aa), KOY49_RS02425 (WP_232736553.1, 491 aa)
- YidC, Membrane protein insertase Oxa1/YidC/SpoIIIJ (COG0706): KOY49_RS04810 (WP_232736202.1, 306 aa)
Not found in this genome: SecB (COG1952), SecG (COG1314), Srp (COG0541), FtsY (COG0552), Oxa1 (COG1422)
